Phenylalanine, tyrosine and tryptophan biosynthesis - Nonlabens ponticola
KEGG pathway noj00400
Organism: Nonlabens ponticola (Prokaryotes > Bacteria > Bacteroidota > Nonlabens)
The steps and any description are KEGG's general ones. This genome's genes are matched to them by orthology.
Only part of this genome's gene assignments is listed here.
Class: Metabolism > Amino acid metabolism

Tryptophan biosynthesis, chorismate => tryptophan (module M00023, complete in this genome):
1) Chorismate => Anthranilate. Chorismate + Ammonia <=> Anthranilate + Pyruvate + H2O (R00985, EC 4.1.3.27). Catalysed by anthranilate synthase component I: EJ995_12715; anthranilate synthase component II: EJ995_12725. Alternatively: Chorismate + L-Glutamine <=> Anthranilate + Pyruvate + L-Glutamate (R00986, EC 4.1.3.27). Catalysed by anthranilate synthase component I: EJ995_12715; anthranilate synthase component II: EJ995_12725.
2) Anthranilate <=> N-(5-Phospho-D-ribosyl)anthranilate. N-(5-Phospho-D-ribosyl)anthranilate + Diphosphate <=> Anthranilate + 5-Phospho-alpha-D-ribose 1-diphosphate (R01073, EC 2.4.2.18). Catalysed by anthranilate phosphoribosyltransferase: trpD (EJ995_12730).
3) N-(5-Phospho-D-ribosyl)anthranilate <=> 1-(2-Carboxyphenylamino)-1-deoxy-D-ribulose 5-phosphate. Reaction R03509.
4) 1-(2-Carboxyphenylamino)-1-deoxy-D-ribulose 5-phosphate <=> Indoleglycerol phosphate. 1-(2-Carboxyphenylamino)-1-deoxy-D-ribulose 5-phosphate <=> Indoleglycerol phosphate + CO2 + H2O (R03508, EC 4.1.1.48). Catalysed by indole-3-glycerol phosphate synthase: trpC (EJ995_12735).
5) Indoleglycerol phosphate <=> L-Tryptophan. L-Serine + Indoleglycerol phosphate <=> L-Tryptophan + D-Glyceraldehyde 3-phosphate + H2O (R02722, EC 4.2.1.20). Catalysed by tryptophan synthase beta chain: trpB (EJ995_12745).

Further reactions:
* 2-Dehydro-3-deoxy-D-arabino-heptonate 7-phosphate => 3-Dehydroquinate. 2-Dehydro-3-deoxy-D-arabino-heptonate 7-phosphate <=> 3-Dehydroquinate + Orthophosphate (R03083, EC 4.2.3.4). Catalysed by 3-dehydroquinate synthase: aroB (EJ995_09280).
* 3-Dehydroquinate <=> 3-Dehydroshikimate. 3-Dehydroquinate <=> 3-Dehydroshikimate + H2O (R03084, EC 4.2.1.10). Catalysed by 3-dehydroquinate dehydratase II: aroQ (EJ995_05910).
* Indoleglycerol phosphate <=> Indole. Indoleglycerol phosphate <=> Indole + D-Glyceraldehyde 3-phosphate (R02340, EC 4.2.1.20). Catalysed by tryptophan synthase beta chain: trpB.
* Indole => L-Tryptophan. L-Serine + Indole <=> L-Tryptophan + H2O (R00674, EC 4.2.1.20). Catalysed by tryptophan synthase beta chain: trpB.

Modules complete in this genome:
* Tryptophan biosynthesis, chorismate => tryptophan (M00023)
